Pathway: Carbon fixation pathways in prokaryotes - Halarcobacter ebronensis
KEGG pathway hebr00720
Organism: Halarcobacter ebronensis (Prokaryotes > Bacteria > Campylobacterota > Halarcobacter)
Projected from a reference pathway through KEGG orthologs, so not all of it need apply to this organism.
Class: Metabolism > Energy metabolism

Carbon fixation is an important pathway for autotrophs living in various environments. Plants and cyanobacteria fix CO2 as organic compounds using solar energy mainly by the reductive pentose phosphate cycle (also called Calvin cycle, Calvin-Benson cycle, or Calvin-Benson-Bassham cycle). There are, at least, five additional carbon fixation pathways known to exist in autotrophic bacteria and archaea, which differ in reducing compounds, energy source, and oxygen sensitivity of enzymes. (i) The reductive citric acid cycle (Arnon-Buchanan cycle) is found in microaerophiles and anaerobes, such as green sulfur bacteria. In one complete turn of this cycle, four molecules of CO2 are fixed by the enzymes that are sensitive to oxygen, resulting in the production of one molecule of oxaloacetate, which is itself an intermediate of the cycle. (ii) The reductive acetyl-CoA pathway (Wood-Ljungdahl pathway) is found in strictly anaerobic bacteria and archaea (Proteobacteria, Planctomycetes, Spirochaetes, and Euryarchaeota), some of which are methane-forming. A bifunctional enzyme, carbon monoxide dehydrogenase/acetyl-CoA synthase, catalyzes the reactions from CO2 to CO and from CO2 to a methyl group, and then to generate acetyl-CoA. (iii) The 3-hydroxypropionate bicycle is found in some green non-sulphur bacteria of the family Chloroflexaceae. In one complete turn of this bicycle, three molecules of bicarbonate are converted into one molecule of pyruvate. In addition, this bicycle provides the secondary benefit of useful intermediates for biosynthesis: acetyl-CoA, glyoxylate, and succinyl-CoA. (iv) The hydroxypropionate-hydroxybutyrate cycle is found in aerobic Crenarchaeota, Acidianus, Metallosphaera, and Sulfolobales. Some of the intermediates and the carboxylation reactions are the same as in the 3-hydroxypropionate bicycle. One complete turn of this cycle generates two molecules of acetyl-CoA, one of which is reutilized in the the cycle and the other is removed for cell material biosynthesis. (v) The dicarboxylate-hydroxybutyrate cycle was named after its intermediates: succinate (a kind of dicarboxylate) and hydroxybutyrate. This cycle has been found only in Ignicoccus hospitals, a strictly anaerobic hyperthermophilic archaea. Recent genome study suggests that this cycle may exist in Desulfurococcales (to which Ignicoccus belongs) and Thermoproteales (a taxon close to the origin of archaea). The first half of the cycle, from acetyl-CoA to succinate-CoA, corresponds to the reductive citric acid cycle and the latter half of the cycle, from succinate-CoA to two molecules of acetyl-CoA, corresponds to the hydroxypropionate-hydroxybutyrate cycle.

## Reactions
- Acetyl-CoA => Pyruvate. 2 Reduced ferredoxin + Acetyl-CoA + CO2 + 2 H+ <=> 2 Oxidized ferredoxin + Pyruvate + CoA (R01196, EC 1.2.7.1). Catalysed by pyruvate ferredoxin oxidoreductase alpha subunit: porA (AEBR_0277); pyruvate ferredoxin oxidoreductase beta subunit: porB (AEBR_0276); pyruvate ferredoxin oxidoreductase gamma subunit: porG (AEBR_0279); pyruvate-ferredoxin/flavodoxin oxidoreductase: por (AEBR_0280).
- Acetyl-CoA => Pyruvate. Pyruvate + CoA + Oxidized flavodoxin <=> Acetyl-CoA + CO2 + Reduced flavodoxin (R10866, EC 1.2.8.1). Catalysed by pyruvate-ferredoxin/flavodoxin oxidoreductase: por; pyruvate synthase (flavodoxin) subunit A: porA; pyruvate synthase (flavodoxin) subunit B: porB; pyruvate synthase (flavodoxin) subunit C: porG.

## Modules complete in this genome
- Phosphate acetyltransferase-acetate kinase pathway, acetyl-CoA => acetate (M00579)
